A KEGG organism pathway
Organism: Enoplosus armatus (old wife) (Eukaryotes > Animals > Fishes > other Teleostei)
Projected from a reference pathway through KEGG orthologs, so not all of it need apply to this organism.
Only part of this genome's gene assignments is listed here.

[Genes]
- cftr (139286153): cystic fibrosis transmembrane conductance regulator [K05031; EC 5.6.1.6]
- abcc8 (139286046): ATP-binding cassette subfamily C (CFTR/MRP) member 8 [K05032]
- abcc9 (139305365): ATP-binding cassette subfamily C (CFTR/MRP) member 9 [K05033]
- abca7 (139287371): ATP-binding cassette, subfamily A (ABC1), member 1 [K05641]
- abca1b (139291048): ATP-binding cassette, subfamily A (ABC1), member 1 [K05641]
- 139296226: ATP-binding cassette, subfamily A (ABC1), member 1 [K05641]
- 139305672: ATP-binding cassette, subfamily A (ABC1), member 1 [K05641]
- abca3b (139300147): ATP-binding cassette, subfamily A (ABC1), member 3 [K05643]
- 139296265: ATP-binding cassette, subfamily A (ABC1), member 4 [K05644]
- abca4a (139304106): ATP-binding cassette, subfamily A (ABC1), member 4 [K05644]
- tap1 (139290621): ATP-binding cassette, subfamily B (MDR/TAP), member 2 [K05653; EC 7.4.2.14]
- tap2a (139298741): ATP-binding cassette, subfamily B (MDR/TAP), member 3 [K05654; EC 7.4.2.14]
- tap2t (139303058): ATP-binding cassette, subfamily B (MDR/TAP), member 3 [K05654; EC 7.4.2.14]
- abcb8 (139296498): ATP-binding cassette, subfamily B (MDR/TAP), member 8 [K05655]
- abcb4 (139290460): ATP-binding cassette, subfamily B (MDR/TAP), member 1 [K05658; EC 7.6.2.2]
- abcb6b (139292431): ATP-binding cassette, subfamily B (MDR/TAP), member 6 [K05661]
- abcb6a (139306948): ATP-binding cassette, subfamily B (MDR/TAP), member 6 [K05661]
- abcb7 (139291068): ATP-binding cassette, subfamily B (MDR/TAP), member 7 [K05662]
- abcb11a (139292209): ATP-binding cassette, subfamily B (MDR/TAP), member 11 [K05664]
- 139306869: ATP-binding cassette, subfamily B (MDR/TAP), member 11 [K05664]
- abcc6a (139296054): ATP-binding cassette, subfamily C (CFTR/MRP), member 1 [K05665; EC 7.6.2.3]
- abcc1 (139299930): ATP-binding cassette, subfamily C (CFTR/MRP), member 1 [K05665; EC 7.6.2.3]
- 139301394: ATP-binding cassette, subfamily C (CFTR/MRP), member 1 [K05665; EC 7.6.2.3]
- abcc3 (139303275): ATP-binding cassette, subfamily C (CFTR/MRP), member 3 [K05667]
- abcc5 (139285517): ATP-binding cassette, subfamily C (CFTR/MRP), member 5 [K05668]
- 139291857: ATP-binding cassette, subfamily C (CFTR/MRP), member 5 [K05668]
- 139284911: ATP-binding cassette, subfamily C (CFTR/MRP), member 12 [K05672]
- abcc12 (139286010): ATP-binding cassette, subfamily C (CFTR/MRP), member 12 [K05672]
- abcc10 (139302593): ATP-binding cassette, subfamily C (CFTR/MRP), member 10 [K05674]
- abcd1 (139288694): ATP-binding cassette, subfamily D (ALD), member 1 [K05675; EC 7.6.2.4]
- 139305031: ATP-binding cassette, subfamily D (ALD), member 2 [K05676; EC 7.6.2.4]
- abcd3a (139304053): ATP-binding cassette, subfamily D (ALD), member 3 [K05677; EC 7.6.2.4]
- abcd4 (139301873): ATP-binding cassette, subfamily D (ALD), member 4 [K05678; EC 7.6.2.8]
- abcg1 (139285194): ATP-binding cassette, subfamily G (WHITE), member 1 [K05679]
- 139285221: ATP-binding cassette, subfamily G (WHITE), member 4 [K05680]
- abcg4a (139295149): ATP-binding cassette, subfamily G (WHITE), member 4 [K05680]
- abcg2d (139294854): ATP-binding cassette, subfamily G (WHITE), member 2 [K05681]
- abcg2b (139296142): ATP-binding cassette, subfamily G (WHITE), member 2 [K05681]
- abcg2a (139305701): ATP-binding cassette, subfamily G (WHITE), member 2 [K05681]
- abcg5 (139294523): ATP-binding cassette, subfamily G (WHITE), member 5 (sterolin 1) [K05683]
- abcg8 (139294428): ATP-binding cassette, subfamily G (WHITE), member 8 (sterolin 2) [K05684]

The pathway described above: ABC transporters - Enoplosus armatus (old wife)
KEGG pathway earm02010
Class: Environmental Information Processing > Membrane transport
